A KEGG organism pathway
Organism: Micrococcus yunnanensis (Prokaryotes > Bacteria > Actinomycetota > Micrococcus)
Genes are placed on KEGG's reference pathway by orthology. The organism may not use every step.
Only part of this genome's gene assignments is listed here.

Reaction sequence 1
1. D-Fructose 6-phosphate + D-Glyceraldehyde 3-phosphate <=> D-Erythrose 4-phosphate + D-Xylulose 5-phosphate (R01067, EC 2.2.1.1). Catalysed by transketolase: tkt (M8233_05405).
2. D-Erythrose 4-phosphate + D-Fructose 6-phosphate <=> Sedoheptulose 7-phosphate + D-Glyceraldehyde 3-phosphate. Sedoheptulose 7-phosphate + D-Glyceraldehyde 3-phosphate <=> D-Erythrose 4-phosphate + D-Fructose 6-phosphate (R08575, EC 2.2.1.2). Catalysed by transaldolase: tal (M8233_05400).
3. Sedoheptulose 7-phosphate + D-Glyceraldehyde 3-phosphate <=> D-Ribose 5-phosphate + D-Xylulose 5-phosphate (R01641, EC 2.2.1.1). Catalysed by transketolase: tkt.
4. D-Xylulose 5-phosphate <=> D-Ribulose 5-phosphate. D-Ribulose 5-phosphate <=> D-Xylulose 5-phosphate (R01529, EC 5.1.3.1). Catalysed by ribulose-phosphate 3-epimerase: rpe (M8233_05040).
5. D-Ribulose 5-phosphate <=> D-Ribose 5-phosphate. D-Ribose 5-phosphate <=> D-Ribulose 5-phosphate (R01056, EC 5.3.1.6). Catalysed by ribose 5-phosphate isomerase B: M8233_04575.

Reaction sequence 2 (genes listed for only part of it)
1. beta-D-Glucose 6-phosphate => D-Glucono-1,5-lactone 6-phosphate. beta-D-Glucose 6-phosphate + NADP+ <=> D-Glucono-1,5-lactone 6-phosphate + NADPH + H+ (R02736, EC 1.1.1.363, 1.1.1.49). Catalysed by glucose-6-phosphate 1-dehydrogenase: zwf (M8233_05390). Alternatively: beta-D-Glucose 6-phosphate + NAD+ <=> D-Glucono-1,5-lactone 6-phosphate + NADH + H+ (R10907, EC 1.1.1.363). Catalysed by glucose-6-phosphate 1-dehydrogenase: zwf.
2. D-Glucono-1,5-lactone 6-phosphate => 6-Phospho-D-gluconate. Reaction R02035.
3. 6-Phospho-D-gluconate => D-Ribulose 5-phosphate. 6-Phospho-D-gluconate + NADP+ <=> D-Ribulose 5-phosphate + CO2 + NADPH + H+ (R01528, EC 1.1.1.44). Catalysed by 6-phosphogluconate dehydrogenase: gndA (M8233_04405). Alternatively: 6-Phospho-D-gluconate + NAD+ <=> D-Ribulose 5-phosphate + CO2 + NADH + H+ (R10221, EC 1.1.1.343). Catalysed by 6-phosphogluconate dehydrogenase: gndA.
4. D-Ribulose 5-phosphate <=> D-Xylulose 5-phosphate. Reaction R01529 (rpe), as in step 4 of reaction sequence 1.
5. From the product of step 3: D-Ribulose 5-phosphate <=> D-Ribose 5-phosphate. Reaction R01056 (M8233_04575), as in step 5 of reaction sequence 1.
6. D-Ribose 5-phosphate + D-Xylulose 5-phosphate <=> Sedoheptulose 7-phosphate + D-Glyceraldehyde 3-phosphate. Reaction R01641 (tkt), as in step 3 of reaction sequence 1.
7. Sedoheptulose 7-phosphate + D-Glyceraldehyde 3-phosphate <=> D-Erythrose 4-phosphate + D-Fructose 6-phosphate. Reaction R08575 (tal), as in step 2 of reaction sequence 1.
8. D-Erythrose 4-phosphate + D-Xylulose 5-phosphate <=> D-Fructose 6-phosphate + D-Glyceraldehyde 3-phosphate. Reaction R01067 (tkt), as in step 1 of reaction sequence 1.
9. D-Fructose 6-phosphate <=> alpha-D-Glucose 6-phosphate. alpha-D-Glucose 6-phosphate <=> D-Fructose 6-phosphate (R13199, EC 5.3.1.9). Catalysed by glucose-6-phosphate isomerase: M8233_05395.
10. alpha-D-Glucose 6-phosphate <=> beta-D-Glucose 6-phosphate (R02739, EC 5.3.1.9). Catalysed by glucose-6-phosphate isomerase: M8233_05395.

Reaction sequence 3 (genes listed for only part of it)
1. D-Ribulose 5-phosphate + Formaldehyde <=> D-arabino-Hex-3-ulose 6-phosphate. Reaction R05338.
2. D-arabino-Hex-3-ulose 6-phosphate <=> D-Fructose 6-phosphate. Reaction R05339.
3. D-Fructose 6-phosphate => D-Fructose 1,6-bisphosphate. ATP + D-Fructose 6-phosphate <=> ADP + D-Fructose 1,6-bisphosphate (R00756, EC 2.7.1.11). Catalysed by ATP-dependent phosphofructokinase / diphosphate-dependent phosphofructokinase: M8233_08310.
4. D-Fructose 1,6-bisphosphate <=> D-Glyceraldehyde 3-phosphate. D-Fructose 1,6-bisphosphate <=> Glycerone phosphate + D-Glyceraldehyde 3-phosphate (R01068, EC 4.1.2.13). Catalysed by fructose-bisphosphate aldolase, class I: M8233_02975; fructose-bisphosphate aldolase, class II: fbaA (M8233_00770).

Further reactions
  D-Ribose 5-phosphate <=> 5-Phospho-alpha-D-ribose 1-diphosphate. ATP + D-Ribose 5-phosphate <=> AMP + 5-Phospho-alpha-D-ribose 1-diphosphate (R01049, EC 2.7.6.1). Catalysed by ribose-phosphate pyrophosphokinase: M8233_02505.
  D-Fructose 6-phosphate <=> D-Fructose 1,6-bisphosphate. Diphosphate + D-Fructose 6-phosphate <=> Orthophosphate + D-Fructose 1,6-bisphosphate (R00764, EC 2.7.1.90). Catalysed by ATP-dependent phosphofructokinase / diphosphate-dependent phosphofructokinase: M8233_08310.
  D-Fructose 1,6-bisphosphate => D-Fructose 6-phosphate. D-Fructose 1,6-bisphosphate + H2O <=> D-Fructose 6-phosphate + Orthophosphate (R00762, EC 3.1.3.11). Catalysed by fructose-1,6-bisphosphatase II: glpX (M8233_02375).
  alpha-D-Glucose 6-phosphate <=> beta-D-Fructose 6-phosphate (R02740, EC 5.3.1.9). Catalysed by glucose-6-phosphate isomerase: M8233_05395.
  alpha-D-Ribose 1-phosphate <=> D-Ribose 5-phosphate (R01057, EC 5.4.2.2). Catalysed by phosphoglucomutase: pgm (M8233_00250).
  2-Deoxy-D-ribose 5-phosphate <=> D-Glyceraldehyde 3-phosphate. 2-Deoxy-D-ribose 5-phosphate <=> D-Glyceraldehyde 3-phosphate + Acetaldehyde (R01066, EC 4.1.2.4). Catalysed by deoxyribose-phosphate aldolase: deoC (M8233_02705).

This pathway is Pentose phosphate pathway - Micrococcus yunnanensis.
KEGG pathway myu00030
Class: Metabolism > Carbohydrate metabolism

Modules complete in this genome
  PRPP biosynthesis, ribose-5P => PRPP (M00005)
  Pentose phosphate pathway, non-oxidative phase, fructose-6P => ribose-5P (M00007)
